NAD(+) biosynthesis in Enterococcus faecium

Class: Cofactor biosynthesis. Proteins placed by automatic annotation (unreviewed entries).

Sub-pathway: deamido-NAD(+) from nicotinate D-ribonucleotide
Step 1 of 1: nicotinate-nucleotide adenylyltransferase (EC 2.7.7.18). Genes: nadD (B1P95_04405, A0A133MWI0)
  nicotinate beta-D-ribonucleotide + ATP + H(+) = deamido-NAD(+) + diphosphate [RHEA:22860]
